Phospholipid metabolism in Sapientia aquatica

Class: Lipid metabolism. Proteins placed by automatic annotation (unreviewed entries).

Member: acyl phosphate:glycerol-3-phosphate acyltransferase (EC 2.3.1.275). Genes: plsY (E2I14_08895, A0A4R5W4Q6)
  an acyl phosphate + sn-glycerol 3-phosphate = a 1-acyl-sn-glycero-3-phosphate + phosphate [RHEA:34075]
Member: phosphate acyltransferase (EC 2.3.1.274). Genes: plsX (E2I14_02305, A0A4R5W7H0)
  a fatty acyl-[ACP] + phosphate = an acyl phosphate + holo-[ACP] [RHEA:42292]
